gluconeogenesis I

Organism: Arabidopsis halleri
Source: AhalleriCyc enzyme list, placed on PMN pathways by enzyme name (computationally predicted pathway/genome database)

Identifier: GLUCONEO-PWY
Pathway class: Gluconeogenesis
Linked pathways: (S)-malate -> acetyl-CoA + H2O + glyoxylate => H+ + (S)-malate + coenzyme A
Evidence in the reference record: experimental

Summary (from the reference record of this pathway):
Gluconeogenesis is the generation of glucose from non-sugar carbon substrates like pyruvate, lactate, glycerol and a variety of amino acids. The conversion of amino acids into sugars occurs through the release of acetyl-CoA during their oxidation (e.g. fatty acid β-oxidation II (peroxisome)), which is then converted into oxaloacetate via the glyoxylate cycle. Pyruvate orthophosphate dikinase (PPDK), which catalyzes the conversion of pyruvate into phosphoenolpyruvate (PEP), is known for its role in C4 photosynthesis but has no established function in C3 plants. In Arabidopsis thaliana, one gene is thought to encode this enzyme. It has been proposed that it might provide a source of PEP to gluconeogenesis although this remains to be ascertained [PMID 16915520]. Although many of the steps in the gluconeogenesis pathways are shared with those of the glycolysis IV (plant cytosol), gluconeogenesis cannot be considered as a reversible occurrence of glycolysis because the three irreversible steps in glycolysis are bypassed in gluconeogenesis. Indeed, this mechanism ensures that both pathways do not function at the same time. One of these bypasses is the conversion step from fructose 1,6-bisphosphate to β-D-fructofuranose 6-phosphate: the glycolytic reaction is irreversibly catalyzed by phosphofructokinase, whereas, in gluconeogenesis, this is performed by a fructose-1.6-bisphosphatase. Further details concerning the regulation of gluconeogenesis/glycolysis can be found in. Note: The existence of this pathway in poplar has been computationally predicted. A preliminary review by a curator, based on various criteria, indicates that the pathway might be relevant in poplar. Nevertheless, the existence of this pathway in poplar has not been experimentally verified. For more information on the pathway please refer to the corresponding PlantCyc pathway linked to this page.

Reactions in order:
1. (S)-malate + NAD+ <=> oxaloacetate + NADH + H+ (EC 1.1.1.37; MALATE-DEH-RXN)
   enzyme: malate dehydrogenase, encoded by Ah3G41170, Ah2G18490, Ah6G28180, Ah4G02510, Ah1G03990, Ah2G33930, Ah5G16110, Ah6G10170, Ah3G17780, Ah1G52340, Ah8G07300, Ah8G22730, Ah6G12780, Ah8G24650, Ah2G10140
2. oxaloacetate + ATP <=> CO2 + phosphoenolpyruvate + ADP (EC 4.1.1.49; PEPCARBOXYKIN-RXN)
   enzyme: phosphoenolpyruvate carboxykinase (ATP), encoded by Ah8G33460, Ah7G00420, Ah3G03690
3. (S)-malate + NAD+ => pyruvate + CO2 + NADH (EC 1.1.1.38; 1.1.1.39-RXN)
   enzyme: malate dehydrogenase, NAD-requiring, encoded by Ah3G35480, Ah6G44030
4. (S)-malate + NADP+ => pyruvate + CO2 + NADPH (EC 1.1.1.40; MALIC-NADP-RXN)
   enzyme: malate dehydrogenase, encoded by Ah3G41170, Ah2G18490, Ah6G28180, Ah4G02510, Ah1G03990, Ah2G33930, Ah5G16110, Ah6G10170, Ah3G17780, Ah1G52340, Ah8G07300, Ah8G22730, Ah6G12780, Ah8G24650, Ah2G10140
5. H2O + pyruvate + ATP <=> 2 H+ + phosphate + phosphoenolpyruvate + AMP (EC 2.7.9.2; PEPSYNTH-RXN)
   no enzyme is linked to this step in the database
   follows step 3
6. phosphoenolpyruvate + H2O <=> 2-phospho-D-glycerate (EC 4.2.1.11; 2PGADEHYDRAT-RXN)
   enzyme: enolase, encoded by Ah2G25280, Ah4G14200, Ah3G35110, Ah4G23240, Ah5G01310, Ah1G43800, Ah5G22780
   follows step 2
7. 2-phospho-D-glycerate <=> 3-phospho-D-glycerate (EC 5.4.2.12; 3PGAREARR-RXN)
   enzyme: 2,3-bisphosphoglycerate-independent phosphoglycerate mutase, encoded by Ah1G10550, Ah6G33990, Ah3G09240, Ah5G09370
8. 3-phospho-D-glycerate + ATP <=> 3-phospho-D-glyceroyl phosphate + ADP (EC 2.7.2.3; PHOSGLYPHOS-RXN)
   enzyme: phosphoglycerate kinase, encoded by Ah2G32220, Ah1G55200
9. H+ + 3-phospho-D-glyceroyl phosphate + NADH <=> D-glyceraldehyde 3-phosphate + phosphate + NAD+ (EC 1.2.1.12; GAPOXNPHOSPHN-RXN)
   enzyme: glyceraldehyde-3-phosphate dehydrogenase, encoded by Ah1G14610, Ah1G15350, Ah1G18840, Ah2G32200, Ah3G04160, Ah1G42310, Ah5G05030
10. glycerone phosphate <=> D-glyceraldehyde 3-phosphate (EC 5.3.1.1; TRIOSEPISOMERIZATION-RXN)
   enzyme: triose-phosphate isomerase, encoded by Ah4G00270, Ah5G25820
   follows step 11
11. glycerone phosphate + D-glyceraldehyde 3-phosphate <=> β-D-fructofuranose 1,6-bisphosphate (EC 4.1.2.13; F16ALDOLASE-RXN)
   enzyme: fructose-bisphosphate aldolase, encoded by Ah4G00510, Ah7G14420, Ah7G14430, Ah2U00930, Ah4G23160, Ah7G31920, Ah5G00080, Ah5G22740, Ah6G03340, Ah3G32610
   follows step 9
12. β-D-fructofuranose 1,6-bisphosphate + H2O => β-D-fructofuranose 6-phosphate + phosphate (EC 3.1.3.11; F16BDEPHOS-RXN; location: periplasm (sensu Gram-negative Bacteria), cytosol)
   enzyme: fructose-1,6-bisphosphatase, encoded by Ah8G31770, Ah1G09530, Ah3G02840, Ah1G42820, Ah5G24210
13. β-D-fructofuranose 6-phosphate <=> α-D-glucose 6-phosphate (EC 5.3.1.9; PGLUCISOM-RXN)
   enzyme: glucose-6-phosphate isomerase, encoded by Ah8G30940, Ah6G32890, Ah7G16680, Ah1G28190, Ah1G35250, Ah7G32000, Ah8G08440

Genes (64): Ah3G41170, Ah2G18490, Ah6G28180, Ah4G02510, Ah1G03990, Ah2G33930, Ah5G16110, Ah6G10170, Ah3G17780, Ah1G52340, Ah8G07300, Ah8G22730, Ah6G12780, Ah8G24650, Ah2G10140, Ah8G33460, Ah7G00420, Ah3G03690, Ah3G35480, Ah6G44030, Ah2G25280, Ah4G14200, Ah3G35110, Ah4G23240, Ah5G01310, Ah1G43800, Ah5G22780, Ah1G10550, Ah6G33990, Ah3G09240, Ah5G09370, Ah2G32220, Ah1G55200, Ah1G14610, Ah1G15350, Ah1G18840, Ah2G32200, Ah3G04160, Ah1G42310, Ah5G05030, Ah4G00270, Ah5G25820, Ah4G00510, Ah7G14420, Ah7G14430, Ah2U00930, Ah4G23160, Ah7G31920, Ah5G00080, Ah5G22740, Ah6G03340, Ah3G32610, Ah8G31770, Ah1G09530, Ah3G02840, Ah1G42820, Ah5G24210, Ah8G30940, Ah6G32890, Ah7G16680, Ah1G28190, Ah1G35250, Ah7G32000, Ah8G08440
